# Protein translocation > nucleus > nucleocytoplasmic transport > nuclear pore complex (NPC) > inner ring

Organism: Oryza brachyantha
Source: MapMan bin assignment (PLAZA 5.0)

Protein translocation > nucleus > nucleocytoplasmic transport > nuclear pore complex (NPC) > inner ring > scaffold nucleoporin (NUP205) (1):
LOC102699288

Protein translocation > nucleus > nucleocytoplasmic transport > nuclear pore complex (NPC) > inner ring > scaffold nucleoporin (NUP188) (1):
LOC102721481

Protein translocation > nucleus > nucleocytoplasmic transport > nuclear pore complex (NPC) > inner ring > scaffold nucleoporin (NUP155) (1):
LOC102706454

Protein translocation > nucleus > nucleocytoplasmic transport > nuclear pore complex (NPC) > inner ring > scaffold nucleoporin (CPR5) (2):
- LOC102709052 (protein CPR-5-like)
- LOC102701515 (protein CPR-5-like)

Identifier: 23.5.1.1.2
Parent bin: Protein translocation > nucleus > nucleocytoplasmic transport > nuclear pore complex (NPC)
Child terms with annotated genes: Protein translocation > nucleus > nucleocytoplasmic transport > nuclear pore complex (NPC) > inner ring > scaffold nucleoporin (NUP205) (1); Protein translocation > nucleus > nucleocytoplasmic transport > nuclear pore complex (NPC) > inner ring > scaffold nucleoporin (NUP188) (1); Protein translocation > nucleus > nucleocytoplasmic transport > nuclear pore complex (NPC) > inner ring > scaffold nucleoporin (NUP155) (1); Protein translocation > nucleus > nucleocytoplasmic transport > nuclear pore complex (NPC) > inner ring > scaffold nucleoporin (CPR5) (2)
